Organism: Desemzia incerta EGm139, genome GCF_030126965.1 (Bacilli); 5 of 13 orthologous groups of one pathway present.

- PanE, Ketopantoate reductase (COG1893; EC 1.1.1.169): QNK01_RS03220 (WP_284029857.1, 308 aa)
  (R)-pantoate + NADP(+) = 2-dehydropantoate + NADPH + H(+)
- CoaA, Pantothenate kinase (COG1072; EC 2.7.1.33): QNK01_RS00940 (WP_284029561.1, 307 aa)
  (R)-pantothenate + ATP = (R)-4'-phosphopantothenate + ADP + H(+)
- CoaBC, Phosphopantothenoylcysteine synthetase (COG0452; EC 4.1.1.36;EC 6.3.2.5): QNK01_RS08650 (WP_284029064.1, 401 aa)
  N-[(R)-4-phosphopantothenoyl]-L-cysteine + H(+) = (R)-4'-phosphopantetheine + CO2; (R)-4'-phosphopantothenate + L-cysteine + CTP = N-[(R)-4-phosphopantothenoyl]-L-cysteine + CMP + diphosphate + H(+)
- CoaD, Phosphopantetheine adenylyltransferase (COG0669; EC 2.7.7.3): QNK01_RS08465 (WP_284029037.1, 162 aa)
  (R)-4'-phosphopantetheine + ATP + H(+) = 3'-dephospho-CoA + diphosphate
- CoaE, Dephospho-CoA kinase (COG0237; EC 2.7.1.24): QNK01_RS07600 (WP_284028925.1, 199 aa)
  3'-dephospho-CoA + ATP = ADP + CoA + H(+)
Not found in this genome: PanB (COG0413), PanD (COG0853), GadA (COG0076), PanC (COG0414), aPPS (COG1701), PanK (COG5146), PoK (COG1829), CAB4 (COG1019)

Pathway or system: Pantothenate/CoA biosynthesis.
